Ubiquinone and other terpenoid-quinone biosynthesis - Paenibacillus dendritiformis
KEGG pathway pdy00130
Organism: Paenibacillus dendritiformis (Prokaryotes > Bacteria > Bacilli > Paenibacillus)
Genes are placed on KEGG's reference pathway by orthology. The organism may not use every step.
Only part of this genome's gene assignments is listed here.
Class: Metabolism > Metabolism of cofactors and vitamins

[Menaquinone biosynthesis, futalosine pathway (module M00930, partly present)]
(1) Chorismate => 3-[(1-Carboxyvinyl)oxy]benzoate. Chorismate <=> 3-[(1-Carboxyvinyl)oxy]benzoate + H2O (R10666, EC 4.2.1.151). Catalysed by chorismate dehydratase: QJQ58_04180.
(2) 3-[(1-Carboxyvinyl)oxy]benzoate => 6-Amino-6-deoxyfutalosine. S-Adenosyl-L-methionine + 3-[(1-Carboxyvinyl)oxy]benzoate + H2O <=> 6-Amino-6-deoxyfutalosine + L-Methionine + HCO3- (R10667, EC 2.5.1.120). Catalysed by aminodeoxyfutalosine synthase: mqnE (QJQ58_15790).
(3) 6-Amino-6-deoxyfutalosine => Futalosine. Reaction R10695.
(4) Futalosine => Dehypoxanthine futalosine. Futalosine + H2O <=> Dehypoxanthine futalosine + Hypoxanthine (R08587, EC 3.2.2.26). Catalysed by futalosine hydrolase: QJQ58_16910.
(5) Dehypoxanthine futalosine => Cyclic dehypoxanthine futalosine. Dehypoxanthine futalosine + S-Adenosyl-L-methionine <=> Cyclic dehypoxanthine futalosine + 5'-Deoxyadenosine + L-Methionine (R08588, EC 1.21.98.1). Catalysed by cyclic dehypoxanthinyl futalosine synthase: mqnC (QJQ58_29970).
(6) Cyclic dehypoxanthine futalosine => 1,4-Dihydroxy-6-naphthoate. Cyclic dehypoxanthine futalosine <=> 1,4-Dihydroxy-6-naphthoate + Glycerone (R08589, EC 4.1.99.29). Catalysed by 5,8-dihydroxy-2-naphthoate synthase: QJQ58_16915.

[Further reactions]
* Chorismate <=> Isochorismate (R01717, EC 5.4.4.2). Catalysed by isochorismate synthase: dhbC (QJQ58_17765).
* 4-Hydroxybenzoate + all-trans-Polyprenyl diphosphate => 4-Hydroxy-3-polyprenylbenzoate. all-trans-Polyprenyl diphosphate + 4-Hydroxybenzoate <=> 4-Hydroxy-3-polyprenylbenzoate + Diphosphate (R05000, EC 2.5.1.39). Catalysed by 4-hydroxybenzoate polyprenyltransferase: QJQ58_04170, QJQ58_24220.
* 2-Methoxy-6-all-trans-polyprenyl-1,4-benzoquinol => 5-Methoxy-2-methyl-3-(all-trans-polyprenyl)benzene-1,4-diol. S-Adenosyl-L-methionine + 2-Methoxy-6-all-trans-polyprenyl-1,4-benzoquinol <=> S-Adenosyl-L-homocysteine + 5-Methoxy-2-methyl-3-(all-trans-polyprenyl)benzene-1,4-diol (R09737, EC 2.1.1.201). Catalysed by demethylmenaquinone methyltransferase / 2-methoxy-6-polyprenyl-1,4-benzoquinol methylase: QJQ58_04165.
* Demethylmenaquinol => Menaquinol. Demethylmenaquinol + S-Adenosyl-L-methionine <=> Menaquinol + S-Adenosyl-L-homocysteine (R09736, EC 2.1.1.163). Catalysed by demethylmenaquinone methyltransferase / 2-methoxy-6-polyprenyl-1,4-benzoquinol methylase: QJQ58_04165.
* 4-Hydroxy-3-polyprenylbenzoate => 2-Polyprenylphenol. 2-Polyprenylphenol + CO2 <=> 4-Hydroxy-3-polyprenylbenzoate (R04985, EC 4.1.1.98). Catalysed by flavin prenyltransferase: QJQ58_04175.
* Phylloquinone => Phylloquinol. Phylloquinone + NADH + H+ <=> Phylloquinol + NAD+ (R03816, EC 1.6.5.2). Catalysed by NAD(P)H dehydrogenase (quinone): wrbA (QJQ58_18520).
* Menaquinone => Menaquinol. Menaquinone + H+ + NADH <=> Menaquinol + NAD+ (R02964, EC 1.6.5.2). Catalysed by NAD(P)H dehydrogenase (quinone): wrbA.
* 3-(4-Hydroxyphenyl)pyruvate => Homogentisate. 3-(4-Hydroxyphenyl)pyruvate + Oxygen <=> Homogentisate + CO2 (R02521, EC 1.13.11.27). Catalysed by 4-hydroxyphenylpyruvate dioxygenase: hppD (QJQ58_08215).
* 2-Polyprenyl-6-methoxy-1,4-benzoquinone + S-Adenosyl-L-methionine <=> 2-Polyprenyl-3-methyl-6-methoxy-1,4-benzoquinone + S-Adenosyl-L-homocysteine (R08774). Catalysed by demethylmenaquinone methyltransferase / 2-methoxy-6-polyprenyl-1,4-benzoquinol methylase: QJQ58_04165.
